Organism: Sorghum bicolor
Source: MapMan bin assignment (PLAZA 5.0)

Genes assigned to this bin (2):
- Sobic.010G013600
- LOC8081426 (syntaxin-43)

MapMan bin: Vesicle trafficking > post-Golgi trafficking > target membrane fusion > membrane fusion complexes > Qa-type SNARE components > SYP4-group component
Identifier: 22.3.5.1.1.4
Parent bin: Vesicle trafficking > post-Golgi trafficking > target membrane fusion > membrane fusion complexes > Qa-type SNARE components
